# Lipid metabolism > lipid transport > plastidial lipid import

Organism: Ostreococcus lucimarinus
Source: MapMan bin assignment (Mercator4 X4, Ensembl Plants 39)

Lipid metabolism > lipid transport > plastidial lipid import > TGD lipid importer complex (3):
OSTLU_16468 OSTLU_41114 OSTLU_26876

Lipid metabolism > lipid transport > plastidial lipid import > TGD5 lipid trafficking cofactor (1):
Smo4

Identifier: 5.8.1
Parent bin: Lipid metabolism > lipid transport
Child terms with annotated genes: Lipid metabolism > lipid transport > plastidial lipid import > TGD lipid importer complex (3); Lipid metabolism > lipid transport > plastidial lipid import > TGD5 lipid trafficking cofactor (1)
